# Protein homeostasis > autophagy > phagophore expansion > ATG12-ATG5-ATG16 conjugation system

Organism: Elaeis guineensis
Source: MapMan bin assignment (PLAZA 5.0)

Protein homeostasis > autophagy > phagophore expansion > ATG12-ATG5-ATG16 conjugation system > ubiquitin-fold protein (ATG12) (1):
- p5.00_sc00100_p0023

Protein homeostasis > autophagy > phagophore expansion > ATG12-ATG5-ATG16 conjugation system > regulatory factor (ATG5) (1):
p5.00_sc00014_p0227

Protein homeostasis > autophagy > phagophore expansion > ATG12-ATG5-ATG16 conjugation system > ATG12-conjugation E2 protein (ATG10) (1):
- p5.00_sc00006_p0174

Identifier: 19.3.3.3
Parent bin: Protein homeostasis > autophagy > phagophore expansion
Child terms with annotated genes: Protein homeostasis > autophagy > phagophore expansion > ATG12-ATG5-ATG16 conjugation system > ubiquitin-fold protein (ATG12) (1); Protein homeostasis > autophagy > phagophore expansion > ATG12-ATG5-ATG16 conjugation system > regulatory factor (ATG5) (1); Protein homeostasis > autophagy > phagophore expansion > ATG12-ATG5-ATG16 conjugation system > ATG12-conjugation E2 protein (ATG10) (1)
